One subsystem of EMBL GEMs Pseudomonas psychrotolerans PRS08 11306, a genome-scale metabolic model of Pseudomonas psychrotolerans PRS08 11306: 140 reactions and 137 genes.
The model file names no subsystems; reactions are grouped by the subsystem or pathway that their identifiers have in BiGG, VMH, KEGG or MetaCyc, so a group may be only a fragment of its pathway.

1. 4-aminobenzoate synthase, EC 4.1.3.38
   4-amino-4-deoxychorismate -> 4-Aminobenzoate + H+ + Pyruvate  (cytosol)
   Genes: WP_074528338.1 or WP_074528339.1

2. 1-deoxy-D-xylulose 5-phosphate synthase, EC 2.2.1.7
   Glyceraldehyde 3-phosphate + H+ + Pyruvate -> CO2 + 1-deoxy-D-xylulose 5-phosphate  (cytosol)
   Genes: WP_058777037.1

3. 1-deoxy-D-xylulose reductoisomerase, EC 1.1.1.267
   1-deoxy-D-xylulose 5-phosphate + H+ + Nicotinamide adenine dinucleotide phosphate - reduced -> 2-C-methyl-D-erythritol 4-phosphate + Nicotinamide adenine dinucleotide phosphate  (cytosol)
   Genes: WP_074529530.1

4. 2-C-methyl-D-erythritol 4-phosphate cytidylyltransferase, EC 2.7.7.60
   2-C-methyl-D-erythritol 4-phosphate + CTP + H+ -> 4-(cytidine 5'-diphospho)-2-C-methyl-D-erythritol + Diphosphate  (cytosol)
   Genes: WP_074529536.1

5. 4-(cytidine 5'-diphospho)-2-C-methyl-D-erythritol kinase, EC 2.7.1.148
   4-(cytidine 5'-diphospho)-2-C-methyl-D-erythritol + ATP -> 2-phospho-4-(cytidine 5'-diphospho)-2-C-methyl-D-erythritol + ADP + H+  (cytosol)
   Genes: WP_074529238.1

6. 2-C-methyl-D-erythritol 2,4-cyclodiphosphate synthase, EC 4.6.1.12
   2-phospho-4-(cytidine 5'-diphospho)-2-C-methyl-D-erythritol -> 2-C-methyl-D-erythritol 2,4-cyclodiphosphate + CMP  (cytosol)
   Genes: WP_074529539.1

7. 2C-methyl-D-erythritol 2,4 cyclodiphosphate dehydratase
   2-C-methyl-D-erythritol 2,4-cyclodiphosphate + Nicotinamide adenine dinucleotide - reduced -> 1-hydroxy-2-methyl-2-(E)-butenyl 4-diphosphate + H2O + Nicotinamide adenine dinucleotide  (cytosol)
   Genes: WP_074528599.1

8. 1-hydroxy-2-methyl-2-(E)-butenyl 4-diphosphate reductase (dmpp), EC 1.17.1.2
   H+ + 1-hydroxy-2-methyl-2-(E)-butenyl 4-diphosphate + Nicotinamide adenine dinucleotide - reduced -> Dimethylallyl diphosphate + H2O + Nicotinamide adenine dinucleotide  (cytosol)
   Genes: WP_058761299.1

9. Dimethylallyltranstransferase, EC 2.5.1.1
   Dimethylallyl diphosphate + Isopentenyl diphosphate -> Geranyl diphosphate + Diphosphate  (cytosol)
   Genes: WP_058767253.1 or WP_058785249.1

10. Geranyltranstransferase, EC 2.5.1.10
   Geranyl diphosphate + Isopentenyl diphosphate -> Farnesyl diphosphate + Diphosphate  (cytosol)
   Genes: WP_058767253.1 or WP_058777303.1 or WP_058785249.1

11. Heme O synthase, EC 2.5.1.-
   Farnesyl diphosphate + H2O + Protoheme -> Heme O + Diphosphate  (cytosol)
   Genes: WP_058765474.1

12. Octaprenyl pyrophosphate synthase, EC 2.5.1.90
   Farnesyl diphosphate + 5 Isopentenyl diphosphate -> All-trans-Octaprenyl diphosphate + 5 Diphosphate  (cytosol)
   Genes: WP_058760762.1

13. 1,4-dihydroxy-2-naphthoate octaprenyltransferase
   1,4-Dihydroxy-2-naphthoate + All-trans-Octaprenyl diphosphate -> 2-Demethylmenaquinone 8 + CO2 + H+ + Diphosphate  (cytosol)

14. S-adenosylmethione:2-demethylmenaquinone methyltransferase
   2-Demethylmenaquinone 8 + S-Adenosyl-L-methionine -> S-Adenosyl-L-homocysteine + H+ + Menaquinone 8  (cytosol)
   Genes: WP_058761075.1 or WP_058764513.1 or WP_074529250.1

15. Hydroxybenzoate octaprenyltransferase, EC 2.5.1.39
   4-Hydroxybenzoate + All-trans-Octaprenyl diphosphate -> 3-Octaprenyl-4-hydroxybenzoate + Diphosphate  (cytosol)
   Genes: WP_099049469.1

16. Octaprenyl-hydroxybenzoate decarboxylase, EC 4.1.1.98
   3-Octaprenyl-4-hydroxybenzoate + H+ -> 2-Octaprenylphenol + CO2  (cytosol)
   Genes: WP_058777387.1

17. 2-Octaprenylphenol hydroxylase
   2-Octaprenylphenol + 0.5 O2 -> 2-Octaprenyl-6-hydroxyphenol  (cytosol)
   Genes: WP_058777370.1

18. Undecaprenyl diphosphate synthase, EC 2.5.1, 2.5.1.31, 2.5.1.
   Farnesyl diphosphate + 8 Isopentenyl diphosphate -> 8 Diphosphate + Undecaprenyl diphosphate  (cytosol)
   Genes: WP_099049440.1

19. Isopentenyl-diphosphate D-isomerase, EC 5.3.3.2
   Isopentenyl diphosphate <-> Dimethylallyl diphosphate  (cytosol)
   Genes: WP_058767252.1 or WP_058785295.1

20. 1-hydroxy-2-methyl-2-(E)-butenyl 4-diphosphate reductase (ipdp), EC 1.17.1.2
   H+ + 1-hydroxy-2-methyl-2-(E)-butenyl 4-diphosphate + Nicotinamide adenine dinucleotide - reduced -> H2O + Isopentenyl diphosphate + Nicotinamide adenine dinucleotide  (cytosol)
   Genes: WP_058761299.1 or WP_058785335.1

21. Pyridoxine 5'-phosphate synthase
   1-deoxy-D-xylulose 5-phosphate + Nicotinamide adenine dinucleotide + O-Phospho-4-hydroxy-L-threonine -> CO2 + H+ + 2 H2O + Nicotinamide adenine dinucleotide - reduced + Pyridoxine 5'-phosphate + Phosphate  (cytosol)
   Genes: WP_058768295.1 and WP_074529150.1

22. Pyridoxine 5'-phosphate oxidase, EC 1.4.3.5
   O2 + Pyridoxine 5'-phosphate -> Hydrogen peroxide + Pyridoxal 5'-phosphate  (cytosol)
   Genes: WP_058777005.1 or WP_074528728.1

23. D-alanine transaminase
   D-Alanine + Pyridoxal 5'-phosphate -> Pyridoxamine 5'-phosphate + Pyruvate  (cytosol)
   Genes: WP_074529652.1

24. Hypothetical enyme, EC 3.1.3.74
   H2O + Pyridoxamine 5'-phosphate -> Phosphate + Pyridoxamine  (cytosol)

25. Pyridoxamine kinase, EC 2.7.1.35
   ATP + Pyridoxamine -> ADP + H+ + Pyridoxamine 5'-phosphate  (cytosol)
   Genes: WP_058769023.1

26. Pyridoxamine 5'-phosphate oxidase, EC 1.4.3.5
   H2O + O2 + Pyridoxamine 5'-phosphate -> Hydrogen peroxide + Ammonium + Pyridoxal 5'-phosphate  (cytosol)
   Genes: WP_074528728.1

27. Alanine transaminase
   L-Alanine + Pyridoxal 5'-phosphate -> Pyridoxamine 5'-phosphate + Pyruvate  (cytosol)
   Genes: WP_074529652.1

28. Pyridoxal 5-phosphate phosphatase, EC 3.1.3.74
   H2O + Pyridoxal 5'-phosphate -> Phosphate + Pyridoxal  (cytosol)
   Genes: WP_074528270.1

29. Pyridoxal kinase, EC 2.7.1.35
   ATP + Pyridoxal -> ADP + H+ + Pyridoxal 5'-phosphate  (cytosol)
   Genes: WP_058769023.1

30. Pyridoxine 5-phosphate phosphatase, EC 3.1.3.74
   H2O + Pyridoxine 5'-phosphate -> Phosphate + Pyridoxine  (cytosol)
   Genes: WP_074528270.1

31. Pyridoxine kinase, EC 2.7.1.35
   ATP + Pyridoxine -> ADP + H+ + Pyridoxine 5'-phosphate  (cytosol)
   Genes: WP_058769023.1

32. Thiazole phosphate synthesis
   ATP + L-Cysteine + 1-deoxy-D-xylulose 5-phosphate + L-Tyrosine -> 4-Methyl-5-(2-phosphoethyl)-thiazole + L-Alanine + AMP + CO2 + H+ + H2O + Diphosphate + 4-Hydroxy-benzyl alcohol  (cytosol)
   Genes: WP_074528532.1 or WP_074528767.1

33. Thiamine-phosphate diphosphorylase, EC 2.5.1.3
   2-Methyl-4-amino-5-hydroxymethylpyrimidine diphosphate + 4-Methyl-5-(2-phosphoethyl)-thiazole + H+ -> Diphosphate + Thiamin monophosphate  (cytosol)
   Genes: WP_074529475.1

34. Thiamine-phosphate kinase, EC 2.7.4.16
   ATP + Thiamin monophosphate -> ADP + Thiamine diphosphate  (cytosol)
   Genes: WP_058768501.1 or WP_074528767.1

35. Thiamin pyrophosphatase, EC 3.6.1.15
   H2O + Thiamine diphosphate -> H+ + Phosphate + Thiamin monophosphate  (cytosol)
   Genes: WP_074528049.1

36. S-adenosylmethione:2-demthylmenaquinole methyltransferase (menaquinone 8), EC 2.1.1.163
   2-Demethylmenaquinol 8 + S-Adenosyl-L-methionine -> S-Adenosyl-L-homocysteine + H+ + Menaquinol 8  (cytosol)
   Genes: WP_074529250.1

37. 4-amino-2-methyl-5-phosphomethylpyrimidine synthetase
   5-amino-1-(5-phospho-D-ribosyl)imidazole + H2O + Nicotinamide adenine dinucleotide -> 4-Amino-2-methyl-5-phosphomethylpyrimidine + 2 Formate + 3 H+ + Nicotinamide adenine dinucleotide - reduced  (cytosol)
   Genes: WP_058774435.1

38. Phosphomethylpyrimidine kinase, EC 2.7.4.7
   4-Amino-2-methyl-5-phosphomethylpyrimidine + ATP -> 2-Methyl-4-amino-5-hydroxymethylpyrimidine diphosphate + ADP  (cytosol)
   Genes: WP_074529475.1 or WP_074529476.1

39. 2-Methyl-4-amino-5-hydroxymethylpyrimidine diphosphatase
   2-Methyl-4-amino-5-hydroxymethylpyrimidine diphosphate + H2O -> 4-Amino-2-methyl-5-phosphomethylpyrimidine + H+ + Phosphate  (cytosol)
   Genes: WP_074528049.1

40. 5-amino-6-(5-phosphoribosylamino)uracil reductase, EC 1.1.1.193
   5-Amino-6-(5'-phosphoribosylamino)uracil + H+ + Nicotinamide adenine dinucleotide phosphate - reduced -> 5-Amino-6-(5'-phosphoribitylamino)uracil + Nicotinamide adenine dinucleotide phosphate  (cytosol)
   Genes: WP_058774134.1 or WP_058788305.1

41. Pyrimidine phosphatase, EC 3.1.3.-
   5-Amino-6-(5'-phosphoribitylamino)uracil + H2O -> 4-(1-D-Ribitylamino)-5-aminouracil + Phosphate  (cytosol)

42. Riboflavin synthase, EC 2.5.1.78
   4-(1-D-Ribitylamino)-5-aminouracil + 3,4-dihydroxy-2-butanone 4-phosphate -> 6,7-Dimethyl-8-(1-D-ribityl)lumazine + 2 H2O + Phosphate  (cytosol)
   Genes: ribH [WP_007161209_1]

43. Riboflavin synthase, EC 2.5.1.9
   2 6,7-Dimethyl-8-(1-D-ribityl)lumazine -> 4-(1-D-Ribitylamino)-5-aminouracil + Riboflavin  (cytosol)
   Genes: WP_058778583.1

44. Flavin reductase (NAD), EC 1.5.1.41
   H+ + Nicotinamide adenine dinucleotide - reduced + Riboflavin -> Nicotinamide adenine dinucleotide + Reduced riboflavin  (cytosol)
   Genes: WP_058778902.1

45. Riboflavin kinase, EC 2.7.1.26
   ATP + Riboflavin -> ADP + FMN + H+  (cytosol)
   Genes: WP_074528538.1 or WP_074528787.1

46. FMN adenylyltransferase, EC 2.7.7.2
   ATP + FMN + H+ -> Flavin adenine dinucleotide oxidized + Diphosphate  (cytosol)
   Genes: WP_074528538.1

47. FMN reductase, EC 1.5.1.42
   FMN + H+ + Nicotinamide adenine dinucleotide - reduced -> Reduced FMN + Nicotinamide adenine dinucleotide  (cytosol)
   Genes: WP_058761756.1 or WP_058778902.1

48. FMN reductase, EC 1.5.1.39
   FMN + H+ + Nicotinamide adenine dinucleotide phosphate - reduced -> Reduced FMN + Nicotinamide adenine dinucleotide phosphate  (cytosol)
   Genes: WP_058778902.1 or WP_058782214.1

49. L-aspartate oxidase, EC 1.4.3.16
   L-Aspartate + O2 -> H+ + Hydrogen peroxide + Iminoaspartate  (cytosol)
   Genes: WP_074529396.1

50. Quinolinate synthase, EC 2.5.1.72
   Dihydroxyacetone phosphate + Iminoaspartate -> 2 H2O + Phosphate + Quinolinate  (cytosol)
   Genes: WP_074529891.1

51. Nicotinate-nucleotide diphosphorylase (carboxylating), EC 2.4.2.19
   2 H+ + 5-Phospho-alpha-D-ribose 1-diphosphate + Quinolinate -> CO2 + Nicotinate D-ribonucleotide + Diphosphate  (cytosol)
   Genes: WP_074528465.1

52. Biotin synthase (ala-L producing)
   L-Cysteine + Dethiobiotin -> L-Alanine + Biotin + 2 H+  (cytosol)
   Genes: WP_058761630.1

53. Biotin synthase, EC 2.8.1.6
   Dethiobiotin + 2 Sulfur <-> Biotin + Hydrogen sulfide  (cytosol)

54. Biotin synthase, EC 2.8.1.6
   S-Adenosyl-L-methionine + Dethiobiotin + Sulfur -> Biotin + 5'-Deoxyadenosine + H+ + L-Methionine  (cytosol)
   Genes: WP_058761630.1

55. 5'-deoxyadenosine nuclosidase
   5'-Deoxyadenosine + H2O -> 5'-deoxyribose + Adenine  (cytosol)

56. Chorismate pyruvate lyase, EC 4.1.3.40
   Chorismate -> 4-Hydroxybenzoate + Pyruvate  (cytosol)
   Genes: WP_081318234.1

57. Cyclic pyranopterin monophosphate synthase, EC 4.1.99.18
   GTP + H2O -> Cyclic pyranopterin monophosphate + Diphosphate  (cytosol)
   Genes: WP_058768173.1 and WP_074528688.1

58. Molybdopterin synthase
   Cyclic pyranopterin monophosphate + Cu2+ + 2 MoaD Protein with thiocarboxylate -> 5 H+ + 2 MoaD Protein with carboxylate + Molybdopterin  (cytosol)
   Genes: WP_058760244.1 and WP_058768175.1

59. Molybdopterin synthase sulfurylase
   ATP + H+ + MoaD Protein with carboxylate -> MoaD Protein with bound AMP + Diphosphate  (cytosol)
   Genes: WP_058784989.1

60. MoaD sulfuration (nadh, assumed)
   IscS with bound sulfur + MoaD Protein with bound AMP + Nicotinamide adenine dinucleotide - reduced -> AMP + IscS sulfur acceptor protein + MoaD Protein with thiocarboxylate + Nicotinamide adenine dinucleotide  (cytosol)
   Genes: WP_058760244.1 and WP_074528406.1

61. ISC Cysteine desulfuration
   L-Cysteine + IscS sulfur acceptor protein -> L-Alanine + IscS with bound sulfur  (cytosol)
   Genes: WP_074528406.1

62. ISC [2Fe-2S] regeneration
   [2Fe-1S] desulfurated iron-sulfur cluster + IscS with bound sulfur + IscU scaffold protein -> 4 H+ + IscS sulfur acceptor protein + IscU with bound [2Fe-2S] cluster  (cytosol)
   Genes: WP_058759988.1 and WP_074528406.1

63. ISC [2Fe-2S] Synthesis II
   Flavin adenine dinucleotide reduced + 2 Fe2+ + 2 IscS with bound sulfur + IscU with bound [2Fe-2S] cluster -> Flavin adenine dinucleotide oxidized + 6 H+ + 2 IscS sulfur acceptor protein + IscU with two bound [2Fe-2S] clusters  (cytosol)
   Genes: WP_058759988.1 and WP_058760343.1 and WP_074528406.1

64. ISC [4Fe-4S] Reduction
   Flavin adenine dinucleotide reduced + 2 H+ + IscU with two bound [2Fe-2S] clusters -> Flavin adenine dinucleotide oxidized + IscU with bound [4Fe-4S] cluster  (cytosol)
   Genes: WP_058759988.1

65. ISC [4Fe-4S] Transfer
   4 H+ + IscU with bound [4Fe-4S] cluster -> [4Fe-4S] iron-sulfur cluster + IscU scaffold protein  (cytosol)
   Genes: WP_058759988.1 and WP_058759989.1

66. Lipoate synthase
   [4Fe-4S] iron-sulfur cluster + 2 S-Adenosyl-L-methionine + H+ + Nicotinamide adenine dinucleotide + Octanoate (protein bound) -> [2Fe-2S] iron-sulfur cluster + 2 5'-Deoxyadenosine + 2 Fe2+ + Lipoate (protein bound) + 2 L-Methionine + Nicotinamide adenine dinucleotide - reduced  (cytosol)
   Genes: WP_058762178.1

67. Biotin synthase
   [2Fe-2S] iron-sulfur cluster + S-Adenosyl-L-methionine + Dethiobiotin -> [2Fe-1S] desulfurated iron-sulfur cluster + Biotin + 5'-Deoxyadenosine + H+ + L-Methionine  (cytosol)
   Genes: WP_058761630.1

68. Ferrochelatase, EC 4.99.1.1
   Fe2+ + Protoporphyrin -> 2 H+ + Protoheme  (cytosol)
   Genes: WP_058773257.1

69. Sirohydrochlorin ferrochelatase, EC 4.99.1.4
   Fe2+ + Sirohydrochlorin -> 3 H+ + Siroheme  (cytosol)
   Genes: WP_074527704.1

70. ISC [2Fe-2S] Transfer
   4 H+ + IscU with bound [2Fe-2S] cluster -> [2Fe-2S] iron-sulfur cluster + IscU scaffold protein  (cytosol)
   Genes: WP_058759988.1 and WP_058759989.1

71. Molybdopterin adenylyltransferase, EC 2.7.7.75
   ATP + H+ + Molybdopterin -> Adenylated molybdopterin + Diphosphate  (cytosol)
   Genes: WP_074529702.1

72. Bis-molybdenum cofactor synthase
   Molybdenum cofactor + Adenylated molybdopterin -> AMP + Bis-molybdenum cofactor + Cu2+  (cytosol)
   Genes: WP_058767248.1

73. Bis-molybdopterin guanine dinucleotide synthase (single GDP)
   Bis-molybdenum cofactor + GTP + H+ -> Bis-molybdopterin mono-guanine dinucleotide + Diphosphate  (cytosol)
   Genes: WP_058777302.1

74. Bis-molybdopterin guanine dinucleotide synthase
   Bis-molybdopterin mono-guanine dinucleotide + GTP + H+ -> Bis-molybdopterin guanine dinucleotide + Diphosphate  (cytosol)
   Genes: WP_058777302.1

75. Molybdenum cofactor synthase
   2 H+ + Molybdate + Adenylated molybdopterin -> AMP + Cu2+ + H2O + Molybdenum cofactor  (cytosol)
   Genes: WP_058767248.1

76. 3,4-Dihydroxy-2-butanone-4-phosphate synthase, EC 4.1.99.12
   D-Ribulose 5-phosphate -> 3,4-dihydroxy-2-butanone 4-phosphate + Formate + H+  (cytosol)
   Genes: WP_058766831.1

77. 2,3-dihydroxybenzoylserine hydrolase
   2,3-dihydroxybenzoylserine + H2O -> 2,3-Dihydroxybenzoate + L-Serine  (cytosol)

78. 2,3-dihydro-2,3-dihydroxybenzoate dehydrogenase, EC 1.3.1.28
   2,3-Dihydro-2,3-dihydroxybenzoate + Nicotinamide adenine dinucleotide <-> 2,3-Dihydroxybenzoate + H+ + Nicotinamide adenine dinucleotide - reduced  (cytosol)
   Genes: WP_058784004.1 or WP_074528573.1

79. 2,3-dihydroxybenzoate adenylate synthase, EC 2.7.7.58
   2,3-Dihydroxybenzoate + ATP + H+ -> (2,3-Dihydroxybenzoyl)adenylate + Diphosphate  (cytosol)
   Genes: WP_074528124.1

80. Enterochelin synthase
   3 (2,3-Dihydroxybenzoyl)adenylate + 3 L-seryl-AMP -> 6 AMP + Enterochelin + 9 H+  (cytosol)
   Genes: WP_081375576.1

81. Enterochelin synthase
   3 (2,3-Dihydroxybenzoyl)adenylate + 3 L-seryl-AMP -> 6 AMP + Enterochelin + 6 H+  (cytosol)
   Genes: WP_081375576.1

82. 2,3-dihydroxybenzoate adenylate synthase, EC 2.7.7.58
   2,3-Dihydroxybenzoate + ATP -> (2,3-Dihydroxybenzoyl)adenylate + Diphosphate  (cytosol)
   Genes: WP_074528124.1

83. (L-seryl)adenylate synthase
   ATP + H+ + L-Serine <-> Diphosphate + L-seryl-AMP  (cytosol)
   Genes: WP_074528130.1

84. Dihydrofolate synthase, EC 6.3.2.17
   ATP + Dihydropteroate + L-Glutamate -> ADP + 7,8-Dihydrofolate + H+ + Phosphate  (cytosol)
   Genes: WP_074527985.1

85. Dihydrofolate reductase, EC 1.5.1.3
   7,8-Dihydrofolate + H+ + Nicotinamide adenine dinucleotide phosphate - reduced <-> Nicotinamide adenine dinucleotide phosphate + 5,6,7,8-Tetrahydrofolate  (cytosol)
   Genes: WP_058762095.1 or WP_074528474.1

86. Erythrose 4-phosphate dehydrogenase, EC 1.2.1.72
   D-Erythrose 4-phosphate + H2O + Nicotinamide adenine dinucleotide <-> 4-Phospho-D-erythronate + 2 H+ + Nicotinamide adenine dinucleotide - reduced  (cytosol)
   Genes: WP_074528793.1

87. Erythronate 4-phosphate (4per) dehydrogenase, EC 1.1.1.290
   4-Phospho-D-erythronate + Nicotinamide adenine dinucleotide <-> H+ + Nicotinamide adenine dinucleotide - reduced + 2-Oxo-3-hydroxy-4-phosphobutanoate  (cytosol)
   Genes: WP_074527691.1

88. O-Phospho-4-hydroxy-L-threonine:2-oxoglutarate aminotransferase, EC 2.6.1.52
   L-Glutamate + 2-Oxo-3-hydroxy-4-phosphobutanoate <-> 2-Oxoglutarate + O-Phospho-4-hydroxy-L-threonine  (cytosol)
   Genes: WP_058761565.1

89. 4-Hydroxy-L-threonine synthase, EC 4.2.3.1
   H2O + O-Phospho-4-hydroxy-L-threonine -> 4-Hydroxy-L-threonine + Phosphate  (cytosol)
   Genes: WP_074528513.1

90. 4-Hydroxy-L-threonine kinase, EC 2.7.1
   4-Hydroxy-L-threonine + ATP -> ADP + H+ + O-Phospho-4-hydroxy-L-threonine  (cytosol)

91. FAD reductase, EC 1.5.1.45
   Flavin adenine dinucleotide oxidized + H+ + Nicotinamide adenine dinucleotide - reduced -> Flavin adenine dinucleotide reduced + Nicotinamide adenine dinucleotide  (cytosol)
   Genes: WP_058773102.1 or WP_058778902.1

92. Fe(III) reduction
   Flavin adenine dinucleotide reduced + 2 Fe3+ -> Flavin adenine dinucleotide oxidized + 2 Fe2+ + 2 H+  (cytosol)
   Genes: WP_058778902.1

93. GDP diphosphokinase, EC 2.7.6.5
   ATP + GDP -> AMP + H+ + Guanosine 3',5'-bis(diphosphate)  (cytosol)
   Genes: WP_074530017.1

94. Guanosine-3',5'-bis(diphosphate) 3'-diphosphatase, EC 3.1.7.2
   H2O + Guanosine 3',5'-bis(diphosphate) -> GDP + Diphosphate  (cytosol)
   Genes: WP_058766074.1

95. Gamma-glutamylcysteine synthetase, EC 6.3.2.2
   ATP + L-Cysteine + L-Glutamate -> ADP + Gamma-L-Glutamyl-L-cysteine + H+ + Phosphate  (cytosol)
   Genes: WP_074528779.1

96. Glutathione synthetase, EC 6.3.2.3
   ATP + Gamma-L-Glutamyl-L-cysteine + Glycine -> ADP + Reduced glutathione + H+ + Phosphate  (cytosol)
   Genes: WP_058762974.1

97. Formaldehyde glutathione ligase (spontaneous), EC 4.4.1.22
   Formaldehyde + Reduced glutathione <-> Hydroxymethylglutathione  (cytosol)
   Genes: none (spontaneous)

98. Formaldehyde dehydrogenase, EC 1.1.1, 1.1.1.284
   Hydroxymethylglutathione + Nicotinamide adenine dinucleotide <-> S-Formylglutathione + H+ + Nicotinamide adenine dinucleotide - reduced  (cytosol)
   Genes: WP_058762003.1

99. S-Formylglutathione hydralase, EC 3.1.2.12
   S-Formylglutathione + H2O -> Formate + Reduced glutathione + H+  (cytosol)
   Genes: WP_074529538.1

100. Glutathione oxidoreductase, EC 1.8.1.7
   Oxidized glutathione + H+ + Nicotinamide adenine dinucleotide phosphate - reduced <-> 2 Reduced glutathione + Nicotinamide adenine dinucleotide phosphate  (cytosol)
   Genes: WP_074527744.1

101. Glutathione hydralase (periplasmic), EC 3.4.19, 3.4.19.13
   Reduced glutathione + H2O -> Cys-Gly + L-Glutamate  (periplasm)

102. GTP cyclohydrolase I, EC 3.5.4.16
   GTP + H2O -> 2-Amino-4-hydroxy-6-(erythro-1,2,3-trihydroxypropyl)dihydropteridine triphosphate + Formate + H+  (cytosol)
   Genes: WP_058778153.1

103. Dihydroneopterin triphosphate pyrophosphatase, EC 3.6.1.67
   2-Amino-4-hydroxy-6-(erythro-1,2,3-trihydroxypropyl)dihydropteridine triphosphate + H2O -> Dihydroneopterin monophosphate + H+ + Diphosphate  (cytosol)
   Genes: FOB65_RS23245 [WP_007161635_1] or WP_058789665.1 or WP_074527700.1 or WP_074528015.1 or WP_074528080.1 or WP_074529441.1

104. Dihydroneopterin monophosphate dephosphorylase, EC 3.6.1.-
   Dihydroneopterin monophosphate + H2O -> Dihydroneopterin + Phosphate  (cytosol)
   Genes: FOB65_RS23245 [WP_007161635_1] or WP_074527700.1 or WP_074528080.1

105. GTP diphosphokinase, EC 2.7.6.5
   ATP + GTP -> AMP + Guanosine 3'-diphosphate 5'-triphosphate + H+  (cytosol)
   Genes: WP_058772672.1 or WP_074530017.1

106. Guanosine-5'-triphosphate,3'-diphosphate diphosphatase, EC 3.6.1.40
   Guanosine 3'-diphosphate 5'-triphosphate + H2O -> H+ + Phosphate + Guanosine 3',5'-bis(diphosphate)  (cytosol)
   Genes: WP_058760456.1

107. Hydroxymethylpyrimidine kinase (ATP), EC 2.7.1.49
   4-Amino-5-hydroxymethyl-2-methylpyrimidine + ATP -> 4-Amino-2-methyl-5-phosphomethylpyrimidine + ADP + H+  (cytosol)
   Genes: WP_058769023.1 or WP_074529287.1 or WP_074529475.1 or WP_074529476.1

108. Isochorismate synthase, EC 5.4.4.2
   Chorismate <-> Isochorismate  (cytosol)
   Genes: WP_074528125.1

109. Isochorismatase, EC 3.3.2.1
   H2O + Isochorismate -> 2,3-Dihydro-2,3-dihydroxybenzoate + Pyruvate  (cytosol)
   Genes: WP_074528123.1

110. Lipoyl(octanoyl) transferase
   H+ + Octanoyl-ACP (n-C8:0ACP) -> Acyl carrier protein + Octanoate (protein bound)  (cytosol)
   Genes: WP_058777845.1

111. 3-methyl-2-oxobutanoate hydroxymethyltransferase, EC 2.1.2.11
   3-Methyl-2-oxobutanoate + H2O + 5,10-Methylenetetrahydrofolate -> 2-Dehydropantoate + 5,6,7,8-Tetrahydrofolate  (cytosol)
   Genes: WP_058772623.1

112. 2-dehydropantoate 2-reductase, EC 1.1.1.169
   2-Dehydropantoate + H+ + Nicotinamide adenine dinucleotide phosphate - reduced -> Nicotinamide adenine dinucleotide phosphate + (R)-Pantoate  (cytosol)
   Genes: WP_058763471.1 or WP_074528120.1

113. Pantothenate synthase, EC 6.3.2.1
   Beta-Alanine + ATP + (R)-Pantoate -> AMP + H+ + (R)-Pantothenate + Diphosphate  (cytosol)
   Genes: WP_058772624.1

114. Pantothenate kinase, EC 2.7.1.33
   ATP + (R)-Pantothenate -> D-4'-Phosphopantothenate + ADP + H+  (cytosol)
   Genes: WP_058765543.1

115. NAD diphosphatase, EC 3.6.1.9
   H2O + Nicotinamide adenine dinucleotide -> AMP + 2 H+ + NMN  (cytosol)
   Genes: WP_058782398.1 or WP_099049445.1

116. NMN nucleosidase, EC 3.2.2.14
   H2O + NMN -> H+ + Nicotinamide + Alpha-D-Ribose 5-phosphate  (cytosol)

117. Nicotinamidase, EC 3.5.1.19
   H2O + Nicotinamide -> Nicotinate + Ammonium  (cytosol)
   Genes: WP_074528252.1

118. Nicotinic acid mononucleotide pyrophosphorylase, EC 6.3.4.21
   ATP + H2O + Nicotinate + 5-Phospho-alpha-D-ribose 1-diphosphate -> ADP + Nicotinate D-ribonucleotide + Phosphate + Diphosphate  (cytosol)
   Genes: WP_058763497.1

119. NAD kinase, EC 2.7.1.23
   ATP + Nicotinamide adenine dinucleotide -> ADP + H+ + Nicotinamide adenine dinucleotide phosphate  (cytosol)
   Genes: WP_058767527.1

120. NAD synthase (nh3), EC 6.3.1.5
   ATP + Deamino-NAD+ + Ammonium -> AMP + H+ + Nicotinamide adenine dinucleotide + Diphosphate  (cytosol)
   Genes: WP_074528530.1

121. Nmn hydrolysis, EC 3.1.3.5
   H2O + NMN -> Phosphate + N Ribosylnicotinamide C11H15N2O5  (extracellular space)
   Genes: WP_074528046.1

122. Phosphopantothenoylcysteine decarboxylase, EC 4.1.1.36
   N-((R)-4-Phosphopantothenoyl)-L-cysteine + H+ -> CO2 + Pantetheine 4'-phosphate  (cytosol)
   Genes: WP_074529031.1

123. Pantetheine-phosphate adenylyltransferase, EC 2.7.7.3
   ATP + H+ + Pantetheine 4'-phosphate -> Dephospho-CoA + Diphosphate  (cytosol)
   Genes: WP_058777863.1

124. Dephospho-CoA kinase, EC 2.7.1.24
   ATP + Dephospho-CoA -> ADP + Coenzyme A + H+  (cytosol)
   Genes: WP_074528524.1

125. Ribosylnicotinamide kinase, EC 2.7.1.22
   ATP + N Ribosylnicotinamide C11H15N2O5 -> ADP + H+ + NMN  (cytosol)
   Genes: WP_074527954.1

126. O-succinylbenzoate-CoA synthase, EC 4.2.1.113
   2-Succinyl-6-hydroxy-2,4-cyclohexadiene-1-carboxylate -> H2O + O-Succinylbenzoate  (cytosol)

127. O-succinylbenzoate-CoA ligase, EC 6.2.1.26
   ATP + Coenzyme A + O-Succinylbenzoate -> AMP + Diphosphate + O-Succinylbenzoyl-CoA  (cytosol)
   Genes: WP_058761050.1

128. Naphthoate synthase, EC 4.1.3.36
   O-Succinylbenzoyl-CoA -> Coenzyme A + 1,4-Dihydroxy-2-naphthoate  (cytosol)
   Genes: WP_058761261.1

129. Coproporphyrinogen oxidase (O2 required), EC 1.3.3.3
   Coproporphyrinogen III + 2 H+ + O2 -> 2 CO2 + 2 H2O + Protoporphyrinogen IX  (cytosol)
   Genes: WP_074528992.1

130. Protoporphyrinogen oxidase (aerobic), EC 1.3.3.4
   1.5 O2 + Protoporphyrinogen IX -> 3 H2O + Protoporphyrin  (cytosol)
   Genes: WP_058764254.1 or WP_058779953.1

131. Oxygen Independent coproporphyrinogen-III oxidase, EC 1.3.99.22
   2 S-Adenosyl-L-methionine + Coproporphyrinogen III -> 2 CO2 + 2 5'-Deoxyadenosine + 2 L-Methionine + Protoporphyrinogen IX  (cytosol)
   Genes: WP_074527669.1 or WP_074529269.1

132. Glutamate-1-semialdehyde aminotransferase, EC 5.4.3.8
   L-Glutamate 1-semialdehyde <-> 5-Amino-4-oxopentanoate  (cytosol)
   Genes: WP_058763928.1 or WP_058772692.1 or WP_074527770.1 or WP_074529064.1

133. Porphobilinogen synthase, EC 4.2.1.24
   2 5-Amino-4-oxopentanoate -> H+ + 2 H2O + Porphobilinogen  (cytosol)
   Genes: WP_058760323.1

134. Hydroxymethylbilane synthase, EC 4.3.1.8
   H2O + 4 Porphobilinogen -> Hydroxymethylbilane + 4 Ammonium  (cytosol)
   Genes: WP_099049432.1

135. Uroporphyrinogen-III synthase, EC 4.2.1.75
   Hydroxymethylbilane -> H2O + Uroporphyrinogen III  (cytosol)
   Genes: WP_074529119.1

136. Uroporphyrinogen methyltransferase, EC 2.1.1.107
   2 S-Adenosyl-L-methionine + Uroporphyrinogen III -> 2 S-Adenosyl-L-homocysteine + Dihydrosirohydrochlorin + H+  (cytosol)
   Genes: WP_058778494.1 or WP_074527704.1 or WP_099049473.1

137. Sirohydrochlorin dehydrogenase (NAD), EC 1.3.1.76
   Dihydrosirohydrochlorin + Nicotinamide adenine dinucleotide -> H+ + Nicotinamide adenine dinucleotide - reduced + Sirohydrochlorin  (cytosol)
   Genes: WP_074527704.1

138. Uroporphyrinogen decarboxylase (uroporphyrinogen III), EC 4.1.1.37
   4 H+ + Uroporphyrinogen III -> 4 CO2 + Coproporphyrinogen III  (cytosol)
   Genes: WP_058762930.1

139. Glutamyl-tRNA reductase, EC 1.2.1.70
   L-Glutamyl-tRNA(Glu) + H+ + Nicotinamide adenine dinucleotide phosphate - reduced -> L-Glutamate 1-semialdehyde + Nicotinamide adenine dinucleotide phosphate + TRNA (Glu)  (cytosol)
   Genes: WP_058779954.1

140. Glutamyl-tRNA synthetase, EC 6.1.1.24
   ATP + L-Glutamate + TRNA (Glu) -> AMP + L-Glutamyl-tRNA(Glu) + Diphosphate  (cytosol)
   Genes: WP_058761304.1 or WP_074529164.1

Subsystem: Cofactor and Prosthetic Group Biosynthesis